Oxidoreductases: acting on iron-sulfur proteins as donors (EC 1.18) in the metabolic network rhea_ECOLI of Escherichia coli (strain K12)

- ferredoxin--NAD(+) reductase: 2 oxidized [2Fe-2S]-[ferredoxin] + NADH <=> 2 reduced [2Fe-2S]-[ferredoxin] + NAD(+) [generic compartment 1]. Genes: hcaD. EC 1.18.1.3
- ferredoxin--NADP(+) reductase: 2 oxidized [2Fe-2S]-[ferredoxin] + NADPH <=> 2 reduced [2Fe-2S]-[ferredoxin] + NADP(+) [generic compartment 1]. Genes: fpr. EC 1.18.1.2
